Pyridoxal 5'-phosphate salvage in Tautonia plasticadhaerens

Class: Cofactor metabolism. Proteins placed by automatic annotation (unreviewed entries).

Sub-pathway: pyridoxal 5'-phosphate from pyridoxine 5'-phosphate
Step 1 of 1: pyridoxal 5'-phosphate synthase (EC 1.4.3.5). Genes: pdxH (ElP_58590, A0A518HAN5)
  pyridoxine 5'-phosphate + O2 = pyridoxal 5'-phosphate + H2O2 [RHEA:15149]
  pyridoxamine 5'-phosphate + O2 + H2O = pyridoxal 5'-phosphate + H2O2 + NH4(+) [RHEA:15817]
